A KEGG organism pathway
Organism: Pseudomonas triclosanedens (Prokaryotes > Bacteria > other Gammaproteobacteria > Pseudomonas)
The steps and any description are KEGG's general ones. This genome's genes are matched to them by orthology.
Only part of this genome's gene assignments is listed here.

Reaction sequence 1
(1) UDP-glucose => UDP-glucuronate. UDP-glucose + H2O + 2 NAD+ <=> UDP-glucuronate + 2 NADH + 2 H+ (R00286, EC 1.1.1.22). Catalysed by UDPglucose 6-dehydrogenase: OU419_05150, OU419_25910.
(2) UDP-glucuronate => UDP-L-Ara4O. UDP-glucuronate + NAD+ <=> UDP-L-Ara4O + CO2 + NADH + H+ (R07658, EC 1.1.1.305). Catalysed by UDP-4-amino-4-deoxy-L-arabinose formyltransferase / UDP-glucuronic acid dehydrogenase (UDP-4-keto-hexauronic acid decarboxylating): arnA (OU419_05175).
(3) UDP-L-Ara4O => UDP-L-Ara4N. UDP-L-Ara4O + L-Glutamate <=> UDP-L-Ara4N + 2-Oxoglutarate (R07659, EC 2.6.1.87). Catalysed by UDP-4-amino-4-deoxy-L-arabinose-oxoglutarate aminotransferase: arnB (OU419_05185).
(4) UDP-L-Ara4N => UDP-L-Ara4FN. 10-Formyltetrahydrofolate + UDP-L-Ara4N <=> Tetrahydrofolate + UDP-L-Ara4FN (R07660, EC 2.1.2.13). Catalysed by UDP-4-amino-4-deoxy-L-arabinose formyltransferase / UDP-glucuronic acid dehydrogenase (UDP-4-keto-hexauronic acid decarboxylating): arnA.
(5) UDP-L-Ara4FN => Undecaprenyl phosphate alpha-L-Ara4FN. UDP-L-Ara4FN + di-trans,poly-cis-Undecaprenyl phosphate <=> Undecaprenyl phosphate alpha-L-Ara4FN + UDP (R07661, EC 2.4.2.53). Catalysed by undecaprenyl-phosphate 4-deoxy-4-formamido-L-arabinose transferase: arnC (OU419_05180).
(6) Undecaprenyl phosphate alpha-L-Ara4FN => Undecaprenyl phosphate alpha-L-Ara4N. Undecaprenyl phosphate alpha-L-Ara4FN + H2O <=> Undecaprenyl phosphate alpha-L-Ara4N + Formate (R07662, EC 3.5.1.-). Catalysed by undecaprenyl phosphate-alpha-L-ara4FN deformylase: arnD (OU419_05170).

Reaction sequence 2
(1) Sedoheptulose 7-phosphate <=> D-glycero-beta-D-manno-Heptose 7-phosphate (R05645, EC 5.3.1.28). Catalysed by D-sedoheptulose 7-phosphate isomerase: OU419_05690.
(2) D-glycero-beta-D-manno-Heptose 7-phosphate => D-glycero-beta-D-manno-Heptose 1,7-bisphosphate. ATP + D-glycero-beta-D-manno-Heptose 7-phosphate <=> ADP + D-glycero-beta-D-manno-Heptose 1,7-bisphosphate (R05646, EC 2.7.1.167). Catalysed by D-beta-D-heptose 7-phosphate kinase / D-beta-D-heptose 1-phosphate adenosyltransferase: hldE (OU419_25865).
(3) D-glycero-beta-D-manno-Heptose 1,7-bisphosphate => D-glycero-beta-D-manno-Heptose 1-phosphate. D-glycero-beta-D-manno-Heptose 1,7-bisphosphate + H2O <=> D-glycero-beta-D-manno-Heptose 1-phosphate + Orthophosphate (R05647, EC 3.1.3.82). Catalysed by D-glycero-D-manno-heptose 1,7-bisphosphate phosphatase: gmhB (OU419_00030).
(4) D-glycero-beta-D-manno-Heptose 1-phosphate => ADP-D-glycero-beta-D-manno-heptose. ATP + D-glycero-beta-D-manno-Heptose 1-phosphate <=> Diphosphate + ADP-D-glycero-beta-D-manno-heptose (R05644, EC 2.7.7.70). Catalysed by D-beta-D-heptose 7-phosphate kinase / D-beta-D-heptose 1-phosphate adenosyltransferase: hldE.
(5) ADP-D-glycero-beta-D-manno-heptose <=> ADP-L-glycero-beta-D-manno-heptose (R05176, EC 5.1.3.20). Catalysed by ADP-L-glycero-D-manno-heptose 6-epimerase: rfaD (OU419_09240).

Reaction sequence 3
(1) D-Ribulose 5-phosphate <=> D-Arabinose 5-phosphate. D-Arabinose 5-phosphate <=> D-Ribulose 5-phosphate (R01530, EC 5.3.1.13). Catalysed by arabinose-5-phosphate isomerase: OU419_05530.
(2) D-Arabinose 5-phosphate => 3-Deoxy-D-manno-octulosonate 8-phosphate. 3-Deoxy-D-manno-octulosonate 8-phosphate + Orthophosphate <=> Phosphoenolpyruvate + D-Arabinose 5-phosphate + H2O (R03254, EC 2.5.1.55). Catalysed by 2-dehydro-3-deoxyphosphooctonate aldolase (KDO 8-P synthase): kdsA (OU419_21250).
(3) 3-Deoxy-D-manno-octulosonate 8-phosphate => 3-Deoxy-D-manno-octulosonate. 3-Deoxy-D-manno-octulosonate 8-phosphate + H2O <=> 3-Deoxy-D-manno-octulosonate + Orthophosphate (R03350, EC 3.1.3.45). Catalysed by 3-deoxy-D-manno-octulosonate 8-phosphate phosphatase (KDO 8-P phosphatase): OU419_05525.
(4) 3-Deoxy-D-manno-octulosonate => CMP-3-deoxy-D-manno-octulosonate. CTP + 3-Deoxy-D-manno-octulosonate <=> Diphosphate + CMP-3-deoxy-D-manno-octulosonate (R03351, EC 2.7.7.38). Catalysed by 3-deoxy-manno-octulosonate cytidylyltransferase (CMP-KDO synthetase): kdsB (OU419_19475).

Reaction sequence 4
(1) D-Glucose 1-phosphate => dTDP-glucose. dTTP + D-Glucose 1-phosphate <=> Diphosphate + dTDP-glucose (R02328, EC 2.7.7.24). Catalysed by glucose-1-phosphate thymidylyltransferase: rfbA (OU419_26805), rfbA (OU419_27330).
(2) dTDP-glucose => dTDP-4-oxo-6-deoxy-D-glucose. dTDP-glucose <=> dTDP-4-oxo-6-deoxy-D-glucose + H2O (R06513, EC 4.2.1.46). Catalysed by dTDP-glucose 4,6-dehydratase: rfbB (OU419_26795).
(3) dTDP-4-oxo-6-deoxy-D-glucose <=> dTDP-4-dehydro-beta-L-rhamnose (R06514, EC 5.1.3.13). Catalysed by dTDP-4-dehydrorhamnose 3,5-epimerase: rfbC (OU419_26810).
(4) dTDP-4-dehydro-beta-L-rhamnose => dTDP-L-rhamnose. dTDP-L-rhamnose + NADP+ <=> dTDP-4-dehydro-beta-L-rhamnose + NADPH + H+ (R02777, EC 1.1.1.133). Catalysed by dTDP-4-dehydrorhamnose reductase: OU419_03620, rfbD (OU419_26800).

Reaction sequence 5
(1) UDP-N-acetyl-alpha-D-glucosamine => UDP-2-acetamido-4-dehydro-2,6-dideoxyglucose. UDP-N-acetyl-alpha-D-glucosamine <=> UDP-2-acetamido-4-dehydro-2,6-dideoxyglucose + H2O (R10266, EC 4.2.1.135). Catalysed by UDP-N-acetylglucosamine 4,6-dehydratase: OU419_20215.
(2) UDP-2-acetamido-4-dehydro-2,6-dideoxyglucose => UDP-2-acetamido-2,6-dideoxy-alpha-D-glucose. UDP-2-acetamido-4-dehydro-2,6-dideoxyglucose + NADPH + H+ <=> UDP-2-acetamido-2,6-dideoxy-alpha-D-glucose + NADP+ (R12556, EC 1.1.1.426). Catalysed by UDP-N-acetyl-alpha-D-quinovosamine dehydrogenase: OU419_20225. Alternatively: UDP-2-acetamido-4-dehydro-2,6-dideoxyglucose + NADH + H+ <=> UDP-2-acetamido-2,6-dideoxy-alpha-D-glucose + NAD+ (R12760, EC 1.1.1.426). Catalysed by UDP-N-acetyl-alpha-D-quinovosamine dehydrogenase: OU419_20225.

Reaction sequence 6
(1) GDP-mannose => GDP-4-dehydro-6-deoxy-D-mannose. GDP-mannose <=> GDP-4-dehydro-6-deoxy-D-mannose + H2O (R00888, EC 4.2.1.47). Catalysed by GDPmannose 4,6-dehydratase: gmd (OU419_26770).
(2) GDP-4-dehydro-6-deoxy-D-mannose => GDP-6-deoxy-D-talose. GDP-6-deoxy-D-talose + NAD+ <=> GDP-4-dehydro-6-deoxy-D-mannose + NADH + H+ (R03396, EC 1.1.1.135). Catalysed by GDP-6-deoxy-D-talose 4-dehydrogenase: OU419_26775. Alternatively: GDP-6-deoxy-D-talose + NADP+ <=> GDP-4-dehydro-6-deoxy-D-mannose + NADPH + H+ (R03398, EC 1.1.1.135). Catalysed by GDP-6-deoxy-D-talose 4-dehydrogenase: OU419_26775.

Reaction sequence 7 (genes listed for only part of it)
(1) Sedoheptulose 7-phosphate <=> D-glycero-alpha-D-manno-Heptose 7-phosphate (R09769, EC 5.3.1.28). Catalysed by D-sedoheptulose 7-phosphate isomerase: OU419_05690.
(2) D-glycero-alpha-D-manno-Heptose 7-phosphate => D-glycero-alpha-D-manno-Heptose 1,7-bisphosphate. Reaction R09770.
(3) D-glycero-alpha-D-manno-Heptose 1,7-bisphosphate => D-glycero-alpha-D-manno-Heptose 1-phosphate. D-glycero-alpha-D-manno-Heptose 1,7-bisphosphate + H2O <=> D-glycero-alpha-D-manno-Heptose 1-phosphate + Orthophosphate (R09771, EC 3.1.3.83). Catalysed by D-glycero-D-manno-heptose 1,7-bisphosphate phosphatase: gmhB.
(4) D-glycero-alpha-D-manno-Heptose 1-phosphate => GDP-D-glycero-alpha-D-manno-heptose. Reaction R09772.

Further reactions
CDP-4-dehydro-6-deoxy-D-glucose => CDP-4-dehydro-3,6-dideoxy-D-glucose. CDP-4-dehydro-3,6-dideoxy-D-glucose + NAD+ + H2O <=> CDP-4-dehydro-6-deoxy-D-glucose + NADH + H+ (R03391, EC 1.17.1.1). Catalysed by CDP-4-dehydro-6-deoxyglucose reductase, E3: OU419_01740.
CDP-4-dehydro-6-deoxy-D-glucose => CDP-4-dehydro-3,6-dideoxy-D-glucose. CDP-4-dehydro-3,6-dideoxy-D-glucose + NADP+ + H2O <=> CDP-4-dehydro-6-deoxy-D-glucose + NADPH + H+ (R03392, EC 1.17.1.1). Catalysed by CDP-4-dehydro-6-deoxyglucose reductase, E3: OU419_01740.
UDP-N-acetyl-alpha-D-glucosamine <=> UDP-N-acetyl-D-mannosamine (R00420, EC 5.1.3.14). Catalysed by UDP-N-acetylglucosamine 2-epimerase (non-hydrolysing): wecB (OU419_09700).
D-Mannose 1-phosphate <=> GDP-mannose. GTP + D-Mannose 1-phosphate <=> Diphosphate + GDP-mannose (R00885, EC 2.7.7.13). Catalysed by mannose-1-phosphate guanylyltransferase / mannose-6-phosphate isomerase: OU419_22600, OU419_26730.
D-Glucose 1-phosphate <=> UDP-glucose. UTP + D-Glucose 1-phosphate <=> Diphosphate + UDP-glucose (R00289, EC 2.7.7.9). Catalysed by UTP--glucose-1-phosphate uridylyltransferase: galU (OU419_15915).
N-Acetyl-alpha-D-glucosamine 1-phosphate => UDP-N-acetyl-alpha-D-glucosamine. UTP + N-Acetyl-alpha-D-glucosamine 1-phosphate <=> Diphosphate + UDP-N-acetyl-alpha-D-glucosamine (R00416, EC 2.7.7.23). Catalysed by bifunctional UDP-N-acetylglucosamine pyrophosphorylase / glucosamine-1-phosphate N-acetyltransferase: OU419_15430, glmU (OU419_28765).

Name of this pathway: O-Antigen nucleotide sugar biosynthesis - Pseudomonas triclosanedens
KEGG pathway ptrl00541
Class: Metabolism > Glycan biosynthesis and metabolism

Modules complete in this genome
CMP-KDO biosynthesis, ribulose-5P => CMP-KDO (M00063)
ADP-LDmanHep biosynthesis, sedoheptulose-7P => ADP-LDmanHep (M00064)
Und-P-alpha-L-Ara4N biosynthesis, UDP-Glc => UDP-L-Ara4FN => Und-P-alpha-L-Ara4N (M00761)
dTDP-L-Rha biosynthesis, Glc-1P => dTDP-L-Rha (M00793)
UDP-QuiNAc biosynthesis, UDP-GlcNAc => UDP-QuiNAc (M01009)
GDP-6-deoxy-Tal biosynthesis, GDP-Man => GDP-6-deoxy-Tal (M01019)
